A KEGG organism pathway
Organism: Streptomyces laurentii (Prokaryotes > Bacteria > Actinomycetota > Streptomyces)
Projected from a reference pathway through KEGG orthologs, so not all of it need apply to this organism.

## Reaction sequence 1 (genes listed for only part of it)
(1) Palmitoyl-CoA => trans-Hexadec-2-enoyl-CoA. Palmitoyl-CoA + FAD <=> trans-Hexadec-2-enoyl-CoA + FADH2 (R01279, EC 1.3.8.7, 1.3.8.8). Catalysed by acyl-CoA dehydrogenase: SLA_1231; long-chain-acyl-CoA dehydrogenase: SLA_2521, SLA_6361.
(2) trans-Hexadec-2-enoyl-CoA <=> (S)-3-Hydroxyhexadecanoyl-CoA. (S)-3-Hydroxyhexadecanoyl-CoA <=> trans-Hexadec-2-enoyl-CoA + H2O (R04738, EC 4.2.1.17). Catalysed by enoyl-CoA hydratase: SLA_5349; 3-hydroxyacyl-CoA dehydrogenase / enoyl-CoA hydratase / 3-hydroxybutyryl-CoA epimerase: SLA_6363.
(3) (S)-3-Hydroxyhexadecanoyl-CoA <=> 3-Oxopalmitoyl-CoA. (S)-3-Hydroxyhexadecanoyl-CoA + NAD+ <=> 3-Oxopalmitoyl-CoA + NADH + H+ (R04737, EC 1.1.1.35). Catalysed by 3-hydroxyacyl-CoA dehydrogenase / enoyl-CoA hydratase / 3-hydroxybutyryl-CoA epimerase: SLA_6363.
(4) 3-Oxopalmitoyl-CoA <=> Tetradecanoyl-CoA + Acetyl-CoA. Tetradecanoyl-CoA + Acetyl-CoA <=> CoA + 3-Oxopalmitoyl-CoA (R03991, EC 2.3.1.16). Catalysed by acetyl-CoA acyltransferase: SLA_1564, SLA_1951, SLA_1921, SLA_5898.
(5) Tetradecanoyl-CoA => trans-Tetradec-2-enoyl-CoA. Tetradecanoyl-CoA + FAD <=> trans-Tetradec-2-enoyl-CoA + FADH2 (R03990, EC 1.3.8.7, 1.3.8.8). Catalysed by acyl-CoA dehydrogenase: SLA_1231; long-chain-acyl-CoA dehydrogenase: SLA_2521, SLA_6361.
(6) trans-Tetradec-2-enoyl-CoA <=> (S)-3-Hydroxytetradecanoyl-CoA. (S)-3-Hydroxytetradecanoyl-CoA <=> trans-Tetradec-2-enoyl-CoA + H2O (R04740, EC 4.2.1.17). Catalysed by enoyl-CoA hydratase: SLA_5349; 3-hydroxyacyl-CoA dehydrogenase / enoyl-CoA hydratase / 3-hydroxybutyryl-CoA epimerase: SLA_6363.
(7) (S)-3-Hydroxytetradecanoyl-CoA <=> 3-Oxotetradecanoyl-CoA. (S)-3-Hydroxytetradecanoyl-CoA + NAD+ <=> 3-Oxotetradecanoyl-CoA + NADH (R04739, EC 1.1.1.35). Catalysed by 3-hydroxyacyl-CoA dehydrogenase / enoyl-CoA hydratase / 3-hydroxybutyryl-CoA epimerase: SLA_6363.
(8) 3-Oxotetradecanoyl-CoA <=> Lauroyl-CoA + Acetyl-CoA. Lauroyl-CoA + Acetyl-CoA <=> CoA + 3-Oxotetradecanoyl-CoA (R03858, EC 2.3.1.16). Catalysed by acetyl-CoA acyltransferase: SLA_1564, SLA_1951, SLA_1921, SLA_5898.
(9) Lauroyl-CoA => 2-trans-Dodecenoyl-CoA. Lauroyl-CoA + FAD <=> 2-trans-Dodecenoyl-CoA + FADH2 (R03857, EC 1.3.8.7, 1.3.8.8). Catalysed by acyl-CoA dehydrogenase: SLA_1231; long-chain-acyl-CoA dehydrogenase: SLA_2521, SLA_6361.
(10) 2-trans-Dodecenoyl-CoA <=> (S)-3-Hydroxydodecanoyl-CoA. (S)-3-Hydroxydodecanoyl-CoA <=> 2-trans-Dodecenoyl-CoA + H2O (R04170, EC 4.2.1.17). Catalysed by enoyl-CoA hydratase: SLA_5349; 3-hydroxyacyl-CoA dehydrogenase / enoyl-CoA hydratase / 3-hydroxybutyryl-CoA epimerase: SLA_6363.
(11) (S)-3-Hydroxydodecanoyl-CoA <=> 3-Oxododecanoyl-CoA. (S)-3-Hydroxydodecanoyl-CoA + NAD+ <=> 3-Oxododecanoyl-CoA + NADH + H+ (R04741, EC 1.1.1.35). Catalysed by 3-hydroxyacyl-CoA dehydrogenase / enoyl-CoA hydratase / 3-hydroxybutyryl-CoA epimerase: SLA_6363.
(12) 3-Oxododecanoyl-CoA <=> Decanoyl-CoA + Acetyl-CoA. Decanoyl-CoA + Acetyl-CoA <=> CoA + 3-Oxododecanoyl-CoA (R04742, EC 2.3.1.16). Catalysed by acetyl-CoA acyltransferase: SLA_1564, SLA_1951, SLA_1921, SLA_5898.
(13) Decanoyl-CoA => trans-Dec-2-enoyl-CoA. Decanoyl-CoA + FAD <=> trans-Dec-2-enoyl-CoA + FADH2 (R04754, EC 1.3.8.7, 1.3.8.8). Catalysed by acyl-CoA dehydrogenase: SLA_1231; long-chain-acyl-CoA dehydrogenase: SLA_2521, SLA_6361.
(14) trans-Dec-2-enoyl-CoA <=> (S)-Hydroxydecanoyl-CoA. (S)-Hydroxydecanoyl-CoA <=> trans-Dec-2-enoyl-CoA + H2O (R04744, EC 4.2.1.17). Catalysed by enoyl-CoA hydratase: SLA_5349; 3-hydroxyacyl-CoA dehydrogenase / enoyl-CoA hydratase / 3-hydroxybutyryl-CoA epimerase: SLA_6363.
(15) (S)-Hydroxydecanoyl-CoA <=> 3-Oxodecanoyl-CoA. Reaction R04743. No gene is listed for this step.
(16) 3-Oxodecanoyl-CoA <=> Octanoyl-CoA + Acetyl-CoA. Octanoyl-CoA + Acetyl-CoA <=> CoA + 3-Oxodecanoyl-CoA (R03778, EC 2.3.1.16). Catalysed by acetyl-CoA acyltransferase: SLA_1564, SLA_1951, SLA_1921, SLA_5898.
(17) Octanoyl-CoA => trans-Oct-2-enoyl-CoA. Octanoyl-CoA + FAD <=> trans-Oct-2-enoyl-CoA + FADH2 (R03777, EC 1.3.8.7, 1.3.8.8). Catalysed by acyl-CoA dehydrogenase: SLA_1231; long-chain-acyl-CoA dehydrogenase: SLA_2521, SLA_6361.
(18) trans-Oct-2-enoyl-CoA <=> (S)-3-Hydroxyoctanoyl-CoA. (S)-3-Hydroxyoctanoyl-CoA <=> trans-Oct-2-enoyl-CoA + H2O (R04746, EC 4.2.1.17). Catalysed by enoyl-CoA hydratase: SLA_5349; 3-hydroxyacyl-CoA dehydrogenase / enoyl-CoA hydratase / 3-hydroxybutyryl-CoA epimerase: SLA_6363.
(19) (S)-3-Hydroxyoctanoyl-CoA <=> 3-Oxooctanoyl-CoA. (S)-3-Hydroxyoctanoyl-CoA + NAD+ <=> 3-Oxooctanoyl-CoA + NADH + H+ (R04745, EC 1.1.1.35). Catalysed by 3-hydroxyacyl-CoA dehydrogenase / enoyl-CoA hydratase / 3-hydroxybutyryl-CoA epimerase: SLA_6363.
(20) 3-Oxooctanoyl-CoA <=> Hexanoyl-CoA + Acetyl-CoA. Hexanoyl-CoA + Acetyl-CoA <=> CoA + 3-Oxooctanoyl-CoA (R04747, EC 2.3.1.16). Catalysed by acetyl-CoA acyltransferase: SLA_1564, SLA_1951, SLA_1921, SLA_5898.
(21) Hexanoyl-CoA => trans-Hex-2-enoyl-CoA. Hexanoyl-CoA + FAD <=> trans-Hex-2-enoyl-CoA + FADH2 (R04751, EC 1.3.8.7, 1.3.8.8). Catalysed by acyl-CoA dehydrogenase: SLA_1231; long-chain-acyl-CoA dehydrogenase: SLA_2521, SLA_6361.
(22) trans-Hex-2-enoyl-CoA <=> (S)-Hydroxyhexanoyl-CoA. (S)-Hydroxyhexanoyl-CoA <=> trans-Hex-2-enoyl-CoA + H2O (R04749, EC 4.2.1.17). Catalysed by enoyl-CoA hydratase: SLA_5349; 3-hydroxyacyl-CoA dehydrogenase / enoyl-CoA hydratase / 3-hydroxybutyryl-CoA epimerase: SLA_6363.
(23) (S)-Hydroxyhexanoyl-CoA <=> 3-Oxohexanoyl-CoA. (S)-Hydroxyhexanoyl-CoA + NAD+ <=> 3-Oxohexanoyl-CoA + NADH + H+ (R04748, EC 1.1.1.35). Catalysed by 3-hydroxyacyl-CoA dehydrogenase / enoyl-CoA hydratase / 3-hydroxybutyryl-CoA epimerase: SLA_6363.
(24) 3-Oxohexanoyl-CoA <=> Butanoyl-CoA + Acetyl-CoA. Acetyl-CoA + Butanoyl-CoA <=> CoA + 3-Oxohexanoyl-CoA (R01177, EC 2.3.1.16, 2.3.1.9). Catalysed by acetyl-CoA C-acetyltransferase: SLA_0177, SLA_1564, SLA_1951, SLA_2811, SLA_5275, SLA_6362; acetyl-CoA acyltransferase: SLA_1564, SLA_1951, SLA_1921, SLA_5898.
(25) Butanoyl-CoA => Crotonoyl-CoA. Butanoyl-CoA + FAD <=> FADH2 + Crotonoyl-CoA (R01175, EC 1.3.8.7). Catalysed by acyl-CoA dehydrogenase: SLA_1231.
(26) Crotonoyl-CoA <=> (S)-3-Hydroxybutanoyl-CoA. (S)-3-Hydroxybutanoyl-CoA <=> Crotonoyl-CoA + H2O (R03026, EC 4.2.1.17). Catalysed by enoyl-CoA hydratase: SLA_5349; 3-hydroxyacyl-CoA dehydrogenase / enoyl-CoA hydratase / 3-hydroxybutyryl-CoA epimerase: SLA_6363.
(27) (S)-3-Hydroxybutanoyl-CoA <=> Acetoacetyl-CoA. (S)-3-Hydroxybutanoyl-CoA + NAD+ <=> Acetoacetyl-CoA + NADH + H+ (R01975, EC 1.1.1.35). Catalysed by 3-hydroxyacyl-CoA dehydrogenase / enoyl-CoA hydratase / 3-hydroxybutyryl-CoA epimerase: SLA_6363.
(28) Acetoacetyl-CoA <=> Acetyl-CoA. 2 Acetyl-CoA <=> CoA + Acetoacetyl-CoA (R00238, EC 2.3.1.16, 2.3.1.9). Catalysed by acetyl-CoA C-acetyltransferase: SLA_0177, SLA_1564, SLA_1951, SLA_2811, SLA_5275, SLA_6362; acetyl-CoA acyltransferase: SLA_1564, SLA_1951, SLA_1921, SLA_5898.

## Further reactions
  Hexadecanoic acid <=> Palmitoyl-CoA. ATP + Hexadecanoic acid + CoA <=> AMP + Palmitoyl-CoA + Diphosphate (R01280, EC 6.2.1.3). Catalysed by long-chain-fatty-acid---CoA ligase: SLA_0194, SLA_1725, SLA_2228, SLA_6320.
  (S)-3-Hydroxybutanoyl-CoA <=> (R)-3-Hydroxybutanoyl-CoA (R03276, EC 5.1.2.3). Catalysed by 3-hydroxyacyl-CoA dehydrogenase / enoyl-CoA hydratase / 3-hydroxybutyryl-CoA epimerase: SLA_6363.
  Glutaryl-CoA => Crotonoyl-CoA. Glutaryl-CoA + FAD <=> FADH2 + Crotonoyl-CoA + CO2 (R02487, EC 1.3.8.6). Catalysed by glutaryl-CoA dehydrogenase: SLA_0288.
  Primary alcohol <=> Aldehyde. Primary alcohol + NAD+ <=> Aldehyde + NADH + H+ (R00623, EC 1.1.1.1). Catalysed by S-(hydroxymethyl)glutathione dehydrogenase / alcohol dehydrogenase: SLA_1247, SLA_1907.
  Aldehyde <=> Fatty acid. Aldehyde + NAD+ + H2O <=> Fatty acid + NADH + H+ (R00631, EC 1.2.1.3). Catalysed by aldehyde dehydrogenase (NAD+): SLA_1248, SLA_1943, SLA_3342, SLA_4772, SLA_7471.
  Oxidized rubredoxin => Reduced rubredoxin. 2 Reduced rubredoxin + NAD+ + H+ <=> 2 Oxidized rubredoxin + NADH (R02000, EC 1.18.1.3). Catalysed by 3-phenylpropionate/trans-cinnamate dioxygenase ferredoxin reductase component: SLA_1700, SLA_2082, SLA_3111.

Name of this pathway: Fatty acid degradation - Streptomyces laurentii
KEGG pathway slau00071
Class: Metabolism > Lipid metabolism

## Modules complete in this genome
  beta-Oxidation, acyl-CoA synthesis (M00086)
  beta-Oxidation (M00087)
